Subunit: DNASE2
Organism: Homo sapiens

Predicted complexes listed under this subunit:
- DNASE2, MOS, KLK2, CNGB3 [hu.MAP3]